AGORA2 Pseudomonas fluorescens Pf 5: Lysine metabolism
Organism: Pseudomonas fluorescens Pf 5
15 reactions and 28 genes.
Reactions are grouped by the subsystem they have in other AGORA2 strains.

1. Delta1-piperideine-2-carboxylate reductase, EC 1.5.1.21
   L-pipecolic acid + NAD+ ⇌ 1-piperideine-2-carboxylate + H+ + NADH  (cytoplasm)
   Genes: PFL_RS14695 or PFL_RS11115
   MetaNetX MNXR68120

2. Delta1-piperideine-2-carboxylate reductase, EC 1.5.1.21
   L-pipecolic acid + NADP+ ⇌ 1-piperideine-2-carboxylate + H+ + NADPH  (cytoplasm)
   Genes: PFL_RS14695 or PFL_RS11115
   MetaNetX MNXR68119

3. 4-hydroxy-tetrahydrodipicolinate synthase
   L-Aspartate 4-semialdehyde + Pyruvate ⇌ 4-hydroxy-tetrahydrodipicolinate + H2O + H+  (cytoplasm)
   Genes: 220664.5.1429.peg or 220664.5.1491.peg or 220664.5.3388.peg

4. 4-hydroxy-tetrahydrodipicolinate reductase
   4-hydroxy-tetrahydrodipicolinate + H+ + NADH ⇌ H2O + NAD+ + 2,3,4,5-Tetrahydrodipicolinate  (cytoplasm)
   Genes: 220664.5.850.peg

5. tetrahydrodipicolinate succinylase, EC 2.3.1.117
   H2O + Succinyl-CoA + 2,3,4,5-Tetrahydrodipicolinate → CoA + N-Succinyl-2-L-amino-6-oxoheptanedioate  (cytoplasm)
   Genes: 220664.5.1202.peg
   MetaNetX MNXR5036

6. succinyldiaminopimelate transaminase, EC 2.6.1.17
   2-Oxoglutarate + N-Succinyl-LL-2,6-diaminoheptanedioate ⇌ L-glutamate + N-Succinyl-2-L-amino-6-oxoheptanedioate  (cytoplasm)
   Genes: 220664.5.1205_9.peg
   MetaNetX MNXR32377

7. N-acetyl-L,L-diaminopimelate deacetylase, EC 3.5.1.47
   H2O + N6-Acetyl-LL-2,6-diaminoheptanedioate ⇌ LL-2,6-Diaminoheptanedioate + Acetate  (cytoplasm)
   Genes: 220664.5.2584_17.peg or 220664.5.4131_17.peg or 220664.5.6137_17.peg
   MetaNetX MNXR6536

8. diaminopimelate epimerase, EC 5.1.1.7
   LL-2,6-Diaminoheptanedioate ⇌ meso-2,6-Diaminoheptanedioate  (cytoplasm)
   Genes: PFL_RS30485 or PFL_RS20485 or PFL_RS12815
   MetaNetX MNXR1432

9. diaminopimelate decarboxylase, EC 4.1.1.20
   meso-2,6-Diaminoheptanedioate + H+ → CO2 + L-lysine  (cytoplasm)
   Genes: 220664.5.1436_22.peg or 220664.5.1798_22.peg or 220664.5.3081_22.peg or 220664.5.4685_22.peg or 220664.5.5010_22.peg or 220664.5.5231_22.peg or 220664.5.5307_22.peg or 220664.5.6331_22.peg
   MetaNetX MNXR1430

10. L-Lysine:oxygen 2-oxidoreductase (decarboxylating)
   L-lysine + O2 → 5-Aminopentanamide + CO2 + H2O  (cytoplasm)
   Genes: PFL_RS28745
   MetaNetX MNXR3347

11. 5-Aminopentanamide amidohydrolase, EC 3.5.1.30
   5-Aminopentanamide + H2O → 5-Aminopentanoate + Ammonium  (cytoplasm)
   Genes: PFL_RS28750
   MetaNetX MNXR93751

12. lysine decarboxylase, EC 4.1.1.18
   H+ + L-lysine → 1,5-Diaminopentane + CO2  (cytoplasm)
   Genes: PFL_RS16615
   MetaNetX MNXR3346

13. L-pipecolate oxidase (1.5.3.7)
   L-pipecolic acid + O2 → Hydrogen peroxide + H+ + 1-piperideine-6-carboxylate  (cytoplasm)
   Genes: PFL_RS03025
   MetaNetX MNXR3261

14. glutarate-semialdehyde:NAD+ oxidoreductase, EC 1.2.1.20
   H2O + NAD+ + 5-Oxopentanoate ⇌ Glutarate + 2 H+ + NADH  (cytoplasm)
   Genes: PFL_RS00960
   MetaNetX MNXR4009

15. succinyl-diaminopimelate desuccinylase, EC 3.5.1.18
   H2O + N-Succinyl-LL-2,6-diaminoheptanedioate → LL-2,6-Diaminoheptanedioate + Succinate  (cytoplasm)
   Genes: 220664.5.1197.peg
   MetaNetX MNXR4792